A KEGG organism pathway
Organism: Sphaerotilus microaerophilus (Prokaryotes > Bacteria > Betaproteobacteria > Sphaerotilus)
The steps and any description are KEGG's general ones. This genome's genes are matched to them by orthology.

[Reaction sequence 1]
1. Pyruvate + Thiamin diphosphate => 2-(alpha-Hydroxyethyl)thiamine diphosphate. Pyruvate + Thiamin diphosphate <=> 2-(alpha-Hydroxyethyl)thiamine diphosphate + CO2 (R00014, EC 1.2.4.1). Catalysed by pyruvate dehydrogenase E1 component subunit alpha: pdhA (CATMQ487_08250); pyruvate dehydrogenase E1 component subunit beta: acoB (CATMQ487_08240); pyruvate dehydrogenase E1 component: aceE (CATMQ487_38950).
2. 2-(alpha-Hydroxyethyl)thiamine diphosphate + Enzyme N6-(lipoyl)lysine <=> [Dihydrolipoyllysine-residue acetyltransferase] S-acetyldihydrolipoyllysine + Thiamin diphosphate (R03270, EC 1.2.4.1). Catalysed by pyruvate dehydrogenase E1 component subunit alpha: pdhA; pyruvate dehydrogenase E1 component subunit beta: acoB; pyruvate dehydrogenase E1 component: aceE.
3. [Dihydrolipoyllysine-residue acetyltransferase] S-acetyldihydrolipoyllysine => Acetyl-CoA + Enzyme N6-(dihydrolipoyl)lysine. Acetyl-CoA + Enzyme N6-(dihydrolipoyl)lysine <=> CoA + [Dihydrolipoyllysine-residue acetyltransferase] S-acetyldihydrolipoyllysine (R02569, EC 2.3.1.12). Catalysed by pyruvate dehydrogenase E2 component (dihydrolipoyllysine-residue acetyltransferase): bkdB (CATMQ487_08230), aceF (CATMQ487_38940).
- Alternative to steps 1-3: Pyruvate => Acetyl-CoA. Pyruvate + CoA + NAD+ <=> Acetyl-CoA + CO2 + NADH + H+ (R00209, EC 1.2.1.104). Catalysed by pyruvate dehydrogenase E1 component subunit alpha: pdhA; pyruvate dehydrogenase E1 component subunit beta: acoB; pyruvate dehydrogenase E1 component: aceE; dihydrolipoyl dehydrogenase: odhL (CATMQ487_21300), lpdA (CATMQ487_38930); pyruvate dehydrogenase E2 component (dihydrolipoyllysine-residue acetyltransferase): bkdB, aceF. Alternatively: 2 Reduced ferredoxin + Acetyl-CoA + CO2 + 2 H+ <=> 2 Oxidized ferredoxin + Pyruvate + CoA (R01196, EC 1.2.7.1). Catalysed by pyruvate ferredoxin oxidoreductase alpha subunit: porA (CATMQ487_04650); pyruvate ferredoxin oxidoreductase beta subunit: CATMQ487_04660; pyruvate ferredoxin oxidoreductase gamma subunit: CATMQ487_04640.
4. Enzyme N6-(dihydrolipoyl)lysine <=> Enzyme N6-(lipoyl)lysine. Enzyme N6-(dihydrolipoyl)lysine + NAD+ <=> Enzyme N6-(lipoyl)lysine + NADH + H+ (R07618, EC 1.8.1.4). Catalysed by dihydrolipoyl dehydrogenase: odhL, lpdA.

[Reaction sequence 2]
1. Octanoyl-[acp] => [Lipoyl-carrier protein E2]-N6-octanoyl-L-lysine. Octanoyl-[acp] + Lipoyl-carrier protein E2 <=> [Lipoyl-carrier protein E2]-N6-octanoyl-L-lysine + Acyl-carrier protein (R12427, EC 2.3.1.181). Catalysed by lipoyl(octanoyl) transferase: lipB (CATMQ487_01070).
2. [Lipoyl-carrier protein E2]-N6-octanoyl-L-lysine => Enzyme N6-(dihydrolipoyl)lysine. [Lipoyl-carrier protein E2]-N6-octanoyl-L-lysine + [Fe-S] cluster scaffold protein carrying a [4Fe-4S]2+ cluster + 2 S-Adenosyl-L-methionine + 2 Reduced [2Fe-2S] ferredoxin + 8 H+ <=> Enzyme N6-(dihydrolipoyl)lysine + [Fe-S] cluster scaffold protein + 2 Hydrogen sulfide + 4 Fe2+ + 2 L-Methionine + 2 5'-Deoxyadenosine + 2 Oxidized [2Fe-2S] ferredoxin (R12423, EC 2.8.1.8). Catalysed by lipoyl synthase: lipA (CATMQ487_01080).
3. From the substrate of step 1: Octanoyl-[acp] => [Glycine cleavage system H]-N6-octanoyl-L-lysine. Octanoyl-[acp] + Glycine cleavage system H <=> [Glycine cleavage system H]-N6-octanoyl-L-lysine + Acyl-carrier protein (R12428, EC 2.3.1.181). Catalysed by lipoyl(octanoyl) transferase: lipB.
4. [Glycine cleavage system H]-N6-octanoyl-L-lysine => Dihydrolipoylprotein. [Glycine cleavage system H]-N6-octanoyl-L-lysine + [Fe-S] cluster scaffold protein carrying a [4Fe-4S]2+ cluster + 2 S-Adenosyl-L-methionine + 2 Reduced [2Fe-2S] ferredoxin + 8 H+ <=> Dihydrolipoylprotein + [Fe-S] cluster scaffold protein + 2 Hydrogen sulfide + 4 Fe2+ + 2 L-Methionine + 2 5'-Deoxyadenosine + 2 Oxidized [2Fe-2S] ferredoxin (R12424, EC 2.8.1.8). Catalysed by lipoyl synthase: lipA.

[Reaction sequence 3]
1. Glycine + Lipoylprotein <=> [Protein]-S8-aminomethyldihydrolipoyllysine + CO2 (R03425, EC 1.4.4.2). Catalysed by glycine cleavage system P protein (glycine dehydrogenase): gcvP (CATMQ487_16240).
2. [Protein]-S8-aminomethyldihydrolipoyllysine + Tetrahydrofolate <=> Dihydrolipoylprotein + 5,10-Methylenetetrahydrofolate + Ammonia (R04125, EC 2.1.2.10). Catalysed by glycine cleavage system T protein (aminomethyltransferase): CATMQ487_16260.
3. Dihydrolipoylprotein <=> Lipoylprotein. Dihydrolipoylprotein + NAD+ <=> Lipoylprotein + NADH + H+ (R03815, EC 1.8.1.4). Catalysed by dihydrolipoyl dehydrogenase: odhL, lpdA.
4. From the substrate of step 2: Glycine + Tetrahydrofolate => Ammonia + 5,10-Methylenetetrahydrofolate. Glycine + Tetrahydrofolate + NAD+ <=> 5,10-Methylenetetrahydrofolate + Ammonia + CO2 + NADH + H+ (R01221, EC 1.4.1.27). Catalysed by glycine cleavage system P protein (glycine dehydrogenase): gcvP; dihydrolipoyl dehydrogenase: odhL, lpdA; glycine cleavage system T protein (aminomethyltransferase): CATMQ487_16260; glycine cleavage system H protein: gcvH (CATMQ487_16250).

[Further reactions]
- 2-Oxoglutarate + Thiamin diphosphate => 3-Carboxy-1-hydroxypropyl-ThPP. 2-Oxoglutarate + Thiamin diphosphate <=> 3-Carboxy-1-hydroxypropyl-ThPP + CO2 (R00621, EC 1.2.4.2). Catalysed by 2-oxoglutarate dehydrogenase E1 component: sucA (CATMQ487_21280).
- 3-Carboxy-1-hydroxypropyl-ThPP + Enzyme N6-(lipoyl)lysine <=> [Dihydrolipoyllysine-residue succinyltransferase] S-succinyldihydrolipoyllysine + Thiamin diphosphate (R03316, EC 1.2.4.2). Catalysed by 2-oxoglutarate dehydrogenase E1 component: sucA.
- [Dihydrolipoyllysine-residue succinyltransferase] S-glutaryldihydrolipoyllysine => Enzyme N6-(dihydrolipoyl)lysine + Glutaryl-CoA. Glutaryl-CoA + Enzyme N6-(dihydrolipoyl)lysine <=> CoA + [Dihydrolipoyllysine-residue succinyltransferase] S-glutaryldihydrolipoyllysine (R02571, EC 2.3.1.61). Catalysed by 2-oxoglutarate dehydrogenase E2 component (dihydrolipoamide succinyltransferase): sucB (CATMQ487_21290).
- [Dihydrolipoyllysine-residue succinyltransferase] S-succinyldihydrolipoyllysine => Succinyl-CoA + Enzyme N6-(dihydrolipoyl)lysine. Succinyl-CoA + Enzyme N6-(dihydrolipoyl)lysine <=> CoA + [Dihydrolipoyllysine-residue succinyltransferase] S-succinyldihydrolipoyllysine (R02570, EC 2.3.1.61). Catalysed by 2-oxoglutarate dehydrogenase E2 component (dihydrolipoamide succinyltransferase): sucB.

Name of this pathway: Lipoic acid metabolism - Sphaerotilus microaerophilus
KEGG pathway smio00785
Class: Metabolism > Metabolism of cofactors and vitamins

[Modules complete in this genome]
- Glycine cleavage system (M00621)
- Pyruvate oxidation, pyruvate => acetyl-CoA (M00307)
- Lipoic acid biosynthesis, plants and bacteria, octanoyl-ACP => dihydrolipoyl-E2/H (M00881)
